Flavone and flavonol biosynthesis - Cicer arietinum (chickpea)
KEGG pathway cam00944
Organism: Cicer arietinum (chickpea) (Eukaryotes > Plants > Eudicots > Pea family)
Genes are placed on KEGG's reference pathway by orthology. The organism may not use every step.
Class: Metabolism > Biosynthesis of other secondary metabolites

Flavones and flavonols (3-hydroxyflavones) are common flavonoids in the plant kingdom. They are synthesized as part of the flavonoid modification pathways in aglycone and glucoside forms.

Reactions
- Apigenin 7-O-[beta-D-apiosyl-(1->2)-beta-D-glucoside] => Malonylapiin. Malonyl-CoA + Apigenin 7-O-[beta-D-apiosyl-(1->2)-beta-D-glucoside] <=> CoA + Malonylapiin (R04618, EC 2.3.1.115). Catalysed by isoflavone 7-O-glucoside-6''-O-malonyltransferase: 101510753, 101511076.
- Apigenin => Luteolin. Apigenin + [Reduced NADPH---hemoprotein reductase] + Oxygen <=> Luteolin + [Oxidized NADPH---hemoprotein reductase] + H2O (R06537, EC 1.14.14.81, 1.14.14.82). Catalysed by flavonoid 3'-monooxygenase: 101507543, 101510693; flavonoid 3',5'-hydroxylase: 101503703.
- Kaempferol => Quercetin. Kaempferol + [Reduced NADPH---hemoprotein reductase] + Oxygen <=> Quercetin + [Oxidized NADPH---hemoprotein reductase] + H2O (R06538, EC 1.14.14.81, 1.14.14.82). Catalysed by flavonoid 3'-monooxygenase: 101507543, 101510693; flavonoid 3',5'-hydroxylase: 101503703.
- Isoquercitrin => Rutin. Isoquercitrin + UDP-L-rhamnose <=> Rutin + UDP (R04900, EC 2.4.1.159). Catalysed by flavonol-3-O-glucoside L-rhamnosyltransferase: UGT79A5 (101512184).
- Isoquercitrin => Quercetin 3-O-beta-D-glucosyl-(1->2)-beta-D-glucoside. Isoquercitrin + UDP-glucose <=> Quercetin 3-O-beta-D-glucosyl-(1->2)-beta-D-glucoside + UDP (R06812, EC 2.4.1.239). Catalysed by flavonol-3-O-glucoside/galactoside glucosyltransferase: UGT79B27 (101494200), 101505166, UGT79B24 (101505479), 101505816, UGT79B25 (101506130), UGT79B23 (101506461), UGT79B26 (101506787), UGT79B22 (101514364), UGT79B21 (101515694).
- Quercetin => Myricetin. Quercetin + [Reduced NADPH---hemoprotein reductase] + Oxygen <=> Myricetin + [Oxidized NADPH---hemoprotein reductase] + H2O (R10258, EC 1.14.14.81). Catalysed by flavonoid 3',5'-hydroxylase: 101503703.
- Kaempferol 3-O-glucoside => Kaempferol 3-O-beta-D-glucosyl-(1->2)-beta-D-glucoside. Kaempferol 3-O-glucoside + UDP-glucose <=> Kaempferol 3-O-beta-D-glucosyl-(1->2)-beta-D-glucoside + UDP (R06804, EC 2.4.1.239). Catalysed by flavonol-3-O-glucoside/galactoside glucosyltransferase: UGT79B27, 101505166, UGT79B24, 101505816, UGT79B25, UGT79B23, UGT79B26, UGT79B22, UGT79B21.
- Kaempferol 3-O-glucoside => Kaempferol-3-O-rutinoside. Kaempferol 3-O-glucoside + UDP-L-rhamnose <=> Kaempferol-3-O-rutinoside + UDP (R12046, EC 2.4.1.159). Catalysed by flavonol-3-O-glucoside L-rhamnosyltransferase: UGT79A5.
- Kaempferol-3-O-galactoside => Kaempferol 3-O-beta-D-glucosylgalactoside. Kaempferol-3-O-galactoside + UDP-glucose <=> Kaempferol 3-O-beta-D-glucosylgalactoside + UDP (R08128, EC 2.4.1.-). Catalysed by flavonol-3-O-glucoside/galactoside glucosyltransferase: UGT79B27, 101505166, UGT79B24, 101505816, UGT79B25, UGT79B23, UGT79B26, UGT79B22, UGT79B21.

Compounds on the reference map, across all species
Quercetin; Quercetin 3-sulfate; Quercetin 3,3'-bissulfate; Quercetin 3,4'-bissulfate; 3,7-Di-O-methylquercetin; Vitexin; Acacetin; Apigenin; Luteolin; Isovitexin; Quercitrin; Luteolin 7-O-glucuronide; Quercetin 3,3',7-trissulfate; Quercetin 3,4',7-trissulfate; Luteolin 7-O-beta-D-glucoside; Vitexin 2''-O-beta-D-glucoside; Isovitexin 2''-O-beta-D-glucoside; Chrysoeriol; 3-O-Methylquercetin; 3,7,4'-Tri-O-methylquercetin; Apigenin 7-O-beta-D-glucoside; Apigenin 7-O-[beta-D-apiosyl-(1->2)-beta-D-glucoside]; Luteolin 7-O-[beta-D-glucuronosyl-(1->2)-beta-D-glucuronide]-4'-O-beta-D-glucuronide; Malonylapiin; Isoquercitrin; Rutin; Kaempferol; Kaempferide; Myricetin; Quercetin 3-(2G-xylosylrutinoside); Syringetin; Kaempferol 3-O-glucoside; Kaempferol-3-O-galactoside; Apigenin 7-O-neohesperidoside; Vitexin 2''-O-beta-L-rhamnoside; Isoswertisin 2''-rhamnoside; Scolymoside; Luteolin 7-O-[beta-D-glucuronosyl-(1->2)-beta-D-glucuronide]; Laricitrin; Kaempferol 3-O-beta-D-glucosyl-(1->2)-beta-D-glucoside; Kaempferol 3-sophorotrioside; Kaempferol 3-O-[6-(4-coumaroyl)-beta-D-glucosyl-(1->2)-beta-D-glucosyl-(1->2)-beta-D-glucoside]; Quercetin 3-O-[beta-D-xylosyl-(1->2)-beta-D-glucoside]; Quercetin 3-O-(6-O-malonyl-beta-D-glucoside); Quercetin 3-O-beta-D-glucosyl-(1->2)-beta-D-glucoside; Quercetin 3-sophorotrioside; Kaempferol 3-O-beta-D-glucosylgalactoside; Afzelin; Quercetin 3-O-rhamnoside 7-O-glucoside; Kaempferol-3-O-rutinoside; Kaempferol 3-O-rhamnoside-7-O-glucoside

Related pathways
- Flavonoid biosynthesis
